Pathway: Taurine and hypotaurine metabolism - Chromobacterium rhizoryzae
KEGG pathway crz00430
Organism: Chromobacterium rhizoryzae (Prokaryotes > Bacteria > Betaproteobacteria > Chromobacterium)
Projected from a reference pathway through KEGG orthologs, so not all of it need apply to this organism.
Class: Metabolism > Metabolism of other amino acids

## Phosphate acetyltransferase-acetate kinase pathway, acetyl-CoA => acetate (module M00579, complete in this genome)
1. Acetyl-CoA <=> Acetyl phosphate. Acetyl-CoA + Orthophosphate <=> CoA + Acetyl phosphate (R00230, EC 2.3.1.8). Catalysed by phosphate acetyltransferase: D1345_03300; phosphate acetyltransferase: D1345_13470, D1345_15550.
2. Acetyl phosphate <=> Acetate. ATP + Acetate <=> ADP + Acetyl phosphate (R00315, EC 2.7.2.1). Catalysed by acetate kinase: D1345_13475, D1345_03295.

## Further reactions
L-Cysteine => 3-Sulfino-L-alanine. L-Cysteine + Oxygen <=> 3-Sulfino-L-alanine (R00893, EC 1.13.11.20). Catalysed by cysteine dioxygenase: D1345_06315.
L-Glutamate => 2-Oxoglutarate. L-Glutamate + NAD+ + H2O <=> 2-Oxoglutarate + Ammonia + NADH + H+ (R00243, EC 1.4.1.2). Catalysed by glutamate dehydrogenase: D1345_05435.
Taurine => 5-L-Glutamyl-taurine. (5-L-Glutamyl)-peptide + Taurine <=> Peptide + 5-L-Glutamyl-taurine (R01687, EC 2.3.2.2). Catalysed by gamma-glutamyltranspeptidase / glutathione hydrolase: ggt (D1345_11310).
Taurine => Aminoacetaldehyde + Sulfite. Taurine + 2-Oxoglutarate + Oxygen <=> Sulfite + Aminoacetaldehyde + Succinate + CO2 (R05320, EC 1.14.11.17). Catalysed by taurine dioxygenase: D1345_00335.
L-Alanine <=> Pyruvate. L-Alanine + NAD+ + H2O <=> Pyruvate + Ammonia + NADH + H+ (R00396, EC 1.4.1.1). Catalysed by alanine dehydrogenase: ald (D1345_07675).

## Modules complete in this genome
Phosphate acetyltransferase-acetate kinase pathway, acetyl-CoA => acetate (M00579)
